A KEGG organism pathway
Organism: Methanospirillum hungatei (Prokaryotes > Archaea > Methanobacteriota > Methanospirillum)
Genes are placed on KEGG's reference pathway by orthology. The organism may not use every step.

Reaction sequence 1 (genes listed for only part of it):
(1) 5-Phospho-alpha-D-ribose 1-diphosphate <=> 1-(5-Phospho-D-ribosyl)-ATP. 1-(5-Phospho-D-ribosyl)-ATP + Diphosphate <=> ATP + 5-Phospho-alpha-D-ribose 1-diphosphate (R01071, EC 2.4.2.17). Catalysed by ATP phosphoribosyltransferase: Mhun_0922, Mhun_2050.
(2) 1-(5-Phospho-D-ribosyl)-ATP => Phosphoribosyl-AMP. 1-(5-Phospho-D-ribosyl)-ATP + H2O <=> Phosphoribosyl-AMP + Diphosphate (R04035, EC 3.6.1.31). Catalysed by phosphoribosyl-ATP pyrophosphohydrolase: Mhun_0790.
(3) Phosphoribosyl-AMP => 5-(5-Phospho-D-ribosylaminoformimino)-1-(5-phosphoribosyl)-imidazole-4-carboxamide. Phosphoribosyl-AMP + H2O <=> 5-(5-Phospho-D-ribosylaminoformimino)-1-(5-phosphoribosyl)-imidazole-4-carboxamide (R04037, EC 3.5.4.19). Catalysed by phosphoribosyl-AMP cyclohydrolase: Mhun_2051.
(4) 5-(5-Phospho-D-ribosylaminoformimino)-1-(5-phosphoribosyl)-imidazole-4-carboxamide <=> N-(5'-Phospho-D-1'-ribulosylformimino)-5-amino-1-(5''-phospho-D-ribosyl)-4-imidazolecarboxamide (R04640, EC 5.3.1.16). Catalysed by phosphoribosylformimino-5-aminoimidazole carboxamide ribotide isomerase: Mhun_0921, Mhun_2630.
(5) N-(5'-Phospho-D-1'-ribulosylformimino)-5-amino-1-(5''-phospho-D-ribosyl)-4-imidazolecarboxamide => D-erythro-1-(Imidazol-4-yl)glycerol 3-phosphate. N-(5'-Phospho-D-1'-ribulosylformimino)-5-amino-1-(5''-phospho-D-ribosyl)-4-imidazolecarboxamide + L-Glutamine <=> D-erythro-1-(Imidazol-4-yl)glycerol 3-phosphate + 1-(5'-Phosphoribosyl)-5-amino-4-imidazolecarboxamide + L-Glutamate (R04558, EC 4.3.2.10). Catalysed by imidazole glycerol-phosphate synthase subunit HisF: Mhun_0957; imidazole glycerol-phosphate synthase subunit HisH: Mhun_2577.
(6) D-erythro-1-(Imidazol-4-yl)glycerol 3-phosphate => 3-(Imidazol-4-yl)-2-oxopropyl phosphate. D-erythro-1-(Imidazol-4-yl)glycerol 3-phosphate <=> 3-(Imidazol-4-yl)-2-oxopropyl phosphate + H2O (R03457, EC 4.2.1.19). Catalysed by imidazoleglycerol-phosphate dehydratase: Mhun_0920.
(7) 3-(Imidazol-4-yl)-2-oxopropyl phosphate <=> L-Histidinol phosphate. L-Histidinol phosphate + 2-Oxoglutarate <=> 3-(Imidazol-4-yl)-2-oxopropyl phosphate + L-Glutamate (R03243, EC 2.6.1.9). Catalysed by histidinol-phosphate aminotransferase: Mhun_2525.
(8) L-Histidinol phosphate => L-Histidinol. Reaction R03013. No gene is listed for this step.
(9) L-Histidinol => L-Histidinal. L-Histidinol + NAD+ <=> L-Histidinal + NADH + H+ (R03012, EC 1.1.1.23). Catalysed by histidinol dehydrogenase: Mhun_2531.
(10) L-Histidinal => L-Histidine. L-Histidinal + H2O + NAD+ <=> L-Histidine + NADH + H+ (R01163, EC 1.1.1.23). Catalysed by histidinol dehydrogenase: Mhun_2531.

Compounds on the reference map, across all species:
L-Glutamate; 2-Oxoglutarate; L-Aspartate; 5-Phospho-alpha-D-ribose 1-diphosphate; L-Histidine; Carnosine; Histamine; N-Formimino-L-glutamate; Urocanate; L-Histidinol; N-Formyl-L-aspartate; N-Formyl-L-glutamate; L-Histidinol phosphate; N(pi)-Methyl-L-histidine; beta-Alanyl-N(pi)-methyl-L-histidine; 3-(Imidazol-4-yl)-2-oxopropyl phosphate; L-Histidinal; 1-(5-Phospho-D-ribosyl)-ATP; Phosphoribosyl-AMP; Imidazole-4-acetate; Imidazol-5-yl-pyruvate; N-Formimino-L-aspartate; 4-Imidazolone-5-propanoate; 1-(5-Phosphoribosyl)imidazole-4-acetate; D-erythro-1-(Imidazol-4-yl)glycerol 3-phosphate; 1-(5'-Phosphoribosyl)-5-amino-4-imidazolecarboxamide; 5-(5-Phospho-D-ribosylaminoformimino)-1-(5-phosphoribosyl)-imidazole-4-carboxamide; N-(5'-Phospho-D-1'-ribulosylformimino)-5-amino-1-(5''-phospho-D-ribosyl)-4-imidazolecarboxamide; N-Methylhistamine; Imidazole-4-acetaldehyde; (1-Ribosylimidazole)-4-acetate; 4-Imidazolone-5-acetate; 4-(beta-Acetylaminoethyl)imidazole; Hydantoin-5-propionate; Imidazole lactate; Ergothioneine; Thiourocanic acid; 4-Oxoglutaramate; Hercynine; Methylimidazole acetaldehyde; Methylimidazoleacetic acid; N-Carbamyl-L-glutamate; Isoglutamine; Formylisoglutamine; Dihydrourocanate; S-(Hercyn-2-yl)-L-cysteine S-oxide; gamma-L-Glutamyl-S-(hercyn-2-yl)-L-cysteine S-oxide

Name of this pathway: Histidine metabolism - Methanospirillum hungatei
KEGG pathway mhu00340
Class: Metabolism > Amino acid metabolism

Related pathways:
* Pentose phosphate pathway; Purine metabolism; Alanine, aspartate and glutamate metabolism
